Organism: Clavibacter phaseoli. Proteins placed by automatic annotation (unreviewed entries).

Sub-pathway: menaquinol from 1,4-dihydroxy-2-naphthoate
Step 1 of 2: 1,4-dihydroxy-2-naphthoate polyprenyltransferase (EC 2.5.1.74). Genes: menA (ITJ42_09540, A0A8I0VCG7)
  an all-trans-polyprenyl diphosphate + 1,4-dihydroxy-2-naphthoate + H(+) = a 2-demethylmenaquinol + CO2 + diphosphate [RHEA:26478]
Step 2 of 2: demethylmenaquinone methyltransferase (EC 2.1.1.163). Genes: ubiE (ITJ42_09595, A0A8I0SBL3)
  a 2-demethylmenaquinol + S-adenosyl-L-methionine = a menaquinol + S-adenosyl-L-homocysteine + H(+) [RHEA:42640]

Not placed at a step:
Member: o-succinylbenzoate synthase (EC 4.2.1.113). Genes: menC (ITJ42_06085, A0A8I0SI56)
  (1R,6R)-6-hydroxy-2-succinyl-cyclohexa-2,4-diene-1-carboxylate = 2-succinylbenzoate + H2O [RHEA:10196]
Member: 2-succinyl-5-enolpyruvyl-6-hydroxy-3-cyclohexene-1-carboxylic-acid synthase (EC 2.2.1.9). Genes: menD (ITJ42_09560, A0A8I0S9M2)
  isochorismate + 2-oxoglutarate + H(+) = 5-enolpyruvoyl-6-hydroxy-2-succinyl-cyclohex-3-ene-1-carboxylate + CO2 [RHEA:25593]
Member: 1,4-dihydroxy-2-naphthoyl-CoA synthase (EC 4.1.3.36). Genes: menB (ITJ42_06080, A0A8I0S9K9)
  2-succinylbenzoyl-CoA + H(+) = 1,4-dihydroxy-2-naphthoyl-CoA + H2O [RHEA:26562]

Pathway: menaquinone biosynthesis (quinol/quinone metabolism) in Clavibacter phaseoli.
